Organism: Amycolatopsis balhimycina DSM 5908. Proteins placed by automatic annotation (unreviewed entries).

Sub-pathway: L-kynurenine from L-tryptophan
Step 1 of 2: tryptophan 2,3-dioxygenase (EC 1.13.11.11). Genes: kynA (DMA12_07255, A0A428WYY2)
  L-tryptophan + O2 = N-formyl-L-kynurenine [RHEA:24536]

Pathway: L-tryptophan degradation via kynurenine pathway (amino-acid degradation) in Amycolatopsis balhimycina DSM 5908.
